Caldimonas thermodepolymerans DSM 15264

Carbohydrate-active enzymes of this genome, by CAZy family (locus or protein name [GenBank protein]).
Taxonomy ID: 215580
Lineage: cellular organisms; Bacteria; Pseudomonadati; Pseudomonadota; Betaproteobacteria; Burkholderiales; Sphaerotilaceae; Caldimonas
Glycoside Hydrolases (GH) in 31 proteins; GlycosylTransferases (GT) in 46 proteins; Carbohydrate Esterases (CE) in 2 proteins; Carbohydrate-Binding Modules (CBM) in 7 proteins

GH1
  ONS87_00950 [UZG48213.1]
GH3
  ONS87_05195 (NagZ) [UZG49019.1]
GH13
  ONS87_10325 (TreS) [UZG46371.1]
  ONS87_10330 [UZG46372.1]
GH15
  ONS87_19070 [UZG47992.1]
GH23
  ONS87_02690 [UZG48541.1]
  ONS87_04410 [UZG48869.1]
  ONS87_14385 [UZG47123.1]
  ONS87_13860 [UZG47022.1]
GH23+CBM50+CBM50
  ONS87_11450 [UZG49947.1]
GH24
  ONS87_02455 [UZG48497.1]
  ONS87_07500 [UZG49457.1]
  ONS87_04600 [UZG49892.1]
  ONS87_07835 [UZG49517.1]
GH39
  ONS87_05580 [UZG49091.1]
  ONS87_05585 [UZG49092.1]
GH73
  ONS87_14610 (FlgJ) [UZG47166.1]
GH77+GH13
  ONS87_10390 [UZG46382.1]
GH102
  ONS87_17220 [UZG47636.1]
GH103
  ONS87_12820 (MltB) [UZG49959.1]
GH176
  ONS87_04820 [UZG48948.1]
GH186
  ONS87_03300 [UZG48660.1]
  ONS87_10060 [UZG49937.1]
GHnc
  ONS87_10310 [UZG46368.1]
  ONS87_18255 [UZG47835.1]
  ONS87_10425 (MltG) [UZG46389.1]
GT2
  ONS87_05570 [UZG49089.1]
  ONS87_05050 [UZG48992.1]
  ONS87_06030 [UZG49902.1]
  ONS87_08770 [UZG49695.1]
  ONS87_01345 [UZG48288.1]
  ONS87_10055 (MdoH) [UZG46319.1]
GT4
  ONS87_05045 [UZG48991.1]
  ONS87_05920 [UZG49156.1]
  ONS87_06005 [UZG49172.1]
  ONS87_06065 [UZG49183.1]
  ONS87_06080 [UZG49186.1]
  ONS87_05910 [UZG49154.1]
  ONS87_05590 [UZG49093.1]
  ONS87_05600 [UZG49095.1]
  ONS87_08775 (fragment) [UZG49696.1]
  ONS87_06045 [UZG49179.1]
  ONS87_08780 [UZG49697.1]
  ONS87_05565 [UZG49088.1]
  ONS87_04825 [UZG48949.1]
  ONS87_08790 [UZG49698.1]
GT9
  ONS87_05915 [UZG49155.1]
  ONS87_06040 [UZG49178.1]
GT14
  ONS87_05555 [UZG49086.1]
GT19
  ONS87_11125 (LpxB) [UZG46523.1]
GT20
  ONS87_19075 (OtsA) [UZG47993.1]
GT26
  ONS87_05605 [UZG49096.1]
GT28
  ONS87_15245 (MurG) [UZG47278.1]
GT30
  ONS87_13045 (WaaA) [UZG49963.1]
GT41
  ONS87_05480 [UZG49071.1]
  ONS87_14755 [UZG47194.1]
GT51
  ONS87_04020 [UZG48797.1]
  ONS87_15625 (MtgA) [UZG49989.1]
  ONS87_11485 (PbpC) [UZG49948.1]
  ONS87_10235 [UZG46353.1]
  ONS87_17435 [UZG47679.1]
GT104
  ONS87_09065 (EarP) [UZG49750.1]
GT107+GT107
  ONS87_01340 [UZG48287.1]
GT119
  ONS87_00730 (RodA) [UZG48170.1]
  ONS87_15250 (FtsW) [UZG49982.1]
GT121
  ONS87_08805 [UZG49701.1]
  ONS87_00860 [UZG48196.1]
GTnc
  ONS87_07855 (fragment) [UZG49521.1]
  ONS87_01370 (PseG) [UZG48293.1]
  ONS87_07475 (fragment) [UZG49452.1]
  ONS87_02435 (fragment) [UZG48493.1]
  ONS87_05595 [UZG49094.1]
CE4
  ONS87_05380 (PuuE) [UZG49052.1]
CE11
  ONS87_15215 (LpxC) [UZG47272.1]
CBM48+GH13
  ONS87_10380 (GlgX) [UZG46380.1]
  ONS87_10385 (TreZ) [UZG46381.1]
  ONS87_10315 (GlgX) [UZG46369.1]
  ONS87_10335 (GlgB) [UZG46373.1]
CBM50
  ONS87_02645 [UZG48532.1]
  ONS87_09370 [UZG49807.1]